# Biotin metabolism - Folsomia candida
KEGG pathway fcd00780
Organism: Folsomia candida (Eukaryotes > Animals > other Arthropods > Springtails)
The steps and any description are KEGG's general ones. This genome's genes are matched to them by orthology.
Class: Metabolism > Metabolism of cofactors and vitamins

[Reactions]
- Malonyl-[acp] methyl ester => 3-Ketoglutaryl-[acp] methyl ester. Malonyl-[acp] methyl ester + Malonyl-[acyl-carrier protein] <=> 3-Ketoglutaryl-[acp] methyl ester + CO2 + Acyl-carrier protein (R10115, EC 2.3.1.179). Catalysed by 3-oxoacyl-[acyl-carrier-protein] synthase II: 110846400, 110854788, 110856432.
- Glutaryl-[acp] methyl ester => 3-Ketopimeloyl-[acp] methyl ester. Glutaryl-[acp] methyl ester + Malonyl-[acyl-carrier protein] <=> 3-Ketopimeloyl-[acp] methyl ester + CO2 + Acyl-carrier protein (R10119, EC 2.3.1.179). Catalysed by 3-oxoacyl-[acyl-carrier-protein] synthase II: 110846400, 110854788, 110856432.
- Biotin => Biotinyl-5'-AMP. ATP + Biotin <=> Diphosphate + Biotinyl-5'-AMP (R01074, EC 6.3.4.10, 6.3.4.11, 6.3.4.15, 6.3.4.9). Catalysed by biotin---protein ligase: Hcs (110853379).
- Biotinyl-5'-AMP => Holo-[carboxylase]. Biotinyl-5'-AMP + Apo-[carboxylase] <=> AMP + Holo-[carboxylase] (R05145, EC 6.3.4.10, 6.3.4.11, 6.3.4.15, 6.3.4.9). Catalysed by biotin---protein ligase: Hcs.
